Hydrogen sulfide biosynthesis in Corallococcus macrosporus DSM 14697

Class: Sulfur metabolism. Proteins placed by automatic annotation (unreviewed entries).

Sub-pathway: sulfite from sulfate
Step 1 of 3: sulfate adenylyltransferase (EC 2.7.7.4). Genes: cysD (MYMAC_002304, A0A250JS45)
  sulfate + ATP + H(+) = adenosine 5'-phosphosulfate + diphosphate [RHEA:18133]
Step 2 of 3: adenylyl-sulfate kinase (EC 2.7.1.25). Genes: cysC (MYMAC_003427, A0A250JVA9), MYMAC_003986 (A0A250JWW4)
  adenosine 5'-phosphosulfate + ATP = 3'-phosphoadenylyl sulfate + ADP + H(+) [RHEA:24152]

Sub-pathway: hydrogen sulfide from sulfite (NADPH route)
Step 1 of 1: assimilatory sulfite reductase (NADPH) (EC 1.8.1.2). Genes: MYMAC_002302 (A0A250JT82), cysI (MYMAC_002301, A0A250JU97)
  hydrogen sulfide + 3 NADP(+) + 3 H2O = sulfite + 3 NADPH + 4 H(+) [RHEA:13801]
